Organism: Poecilia formosa. Proteins placed by automatic annotation (unreviewed entries).

Member: protein-synthesizing GTPase (EC 3.6.5.3). Genes: GFM1 (A0A087XZI2)
  GTP + H2O = GDP + phosphate + H(+) [RHEA:19669]

Pathway: polypeptide chain elongation (protein biosynthesis) in Poecilia formosa.
